Murein Recycling in Novosphingobium lentum NBRC 107847
Subsystem of EMBL GEMs Novosphingobium lentum NBRC 107847, a genome-scale metabolic model of Novosphingobium lentum NBRC 107847. It holds 28 reactions and 16 genes.
The model file names no subsystems; reactions are grouped by the subsystem or pathway that their identifiers have in BiGG, VMH, KEGG or MetaCyc, so a group may be only a fragment of its pathway.

- H2O + Three disacharide linked murein units (tetrapeptide crosslinked tetrapeptide (A2pm->D-ala) & tetrapeptide corsslinked tetrapeptide (A2pm->D-ala)) (middle of chain) -> Three disacharide linked murein units (tetrapeptide crosslinked tetrapeptide (A2pm->D-ala), one uncrosslinked tetrapaptide) (middle of chain) in the periplasm. Murein D,D-endopeptidase (murein4px4px4p) (periplasm), no gene assigned.
- Three disacharide linked murein units (tetrapeptide crosslinked tetrapeptide (A2pm->D-ala), one uncrosslinked tetrapaptide) (middle of chain) -> N-Acetyl-D-glucosamine(anhydrous)N-Acetylmuramyl-tetrapeptide + Two disacharide linked murein units, tetrapeptide corsslinked tetrapeptide (A2pm->D-ala) (middle of chain) in the periplasm. Murein lytic transglycosylase (murein4px4p4p) (periplasm), encoded by WP_051586725.1 or WP_068074157.1 or WP_068074295.1 or WP_068076359.1 or WP_068076492.1 or WP_068077426.1.
- N-Acetyl-D-glucosamine(anhydrous)N-Acetylmuramyl-tetrapeptide + H2O -> L-alanine-D-glutamate-meso-2,6-diaminoheptanedioate-D-alanine + N-Acetyl-D-glucosamine(anhydrous)N-Acetylmuramic acid in the periplasm. N-Acetyl-D-glucosamine(anhydrous)N-Acetylmuramyl-tetrapeptide amidase (periplasm), encoded by WP_068077501.1.
- ATP [cytosol] + H2O [cytosol] + L-alanine-D-glutamate-meso-2,6-diaminoheptanedioate-D-alanine [periplasm] -> L-alanine-D-glutamate-meso-2,6-diaminoheptanedioate-D-alanine [cytosol] + ADP [cytosol] + H+ [cytosol] + Phosphate [cytosol]. Tetrapeptide (LalaDgluMdapDala) transport via ABC system (periplasm), no gene assigned.
- L-alanine-D-glutamate-meso-2,6-diaminoheptanedioate-D-alanine + H2O -> L-alanine-D-glutamate-meso-2,6-diaminoheptanedioate + D-Alanine in the cytosol. Tetrapeptide L,D-carboxypeptidase, no gene assigned.
- L-alanine-D-glutamate-meso-2,6-diaminoheptanedioate + H2O -> Meso-2,6-Diaminoheptanedioate + L-alanine-D-glutamate in the cytosol. L-alanyl-gamma-D-glutamyl-meso-diaminopimelate hydrolase, no gene assigned.
- L-alanine-D-glutamate <-> L-alanine-L-glutamate in the cytosol. L-alanyl-gamma-glutamate epimerase (EC 5.1.1.20), encoded by WP_068078505.1.
- L-alanine-L-glutamate + H2O -> L-Alanine + L-Glutamate in the cytosol. L-alanyl-gamma-L-glutamate peptidase (EC 3.4.13.18), no gene assigned.
- L-alanine-D-glutamate-meso-2,6-diaminoheptanedioate + ATP + UDP-N-acetylmuramate -> ADP + H+ + Phosphate + UDP-N-acetylmuramoyl-L-alanyl-D-gamma-glutamyl-meso-2,6-diaminopimelate in the cytosol. UDP-N-acetylmuramate:L-alanyl-gamma-D-glutamyl-meso-diaminopimelate ligase, no gene assigned.
- N-Acetyl-D-glucosamine(anhydrous)N-Acetylmuramic acid [periplasm] + H+ [periplasm] -> N-Acetyl-D-glucosamine(anhydrous)N-Acetylmuramic acid [cytosol] + H+ [cytosol]. GlcNAc-anhMurNAc transport in via proton symport (periplasm), encoded by WP_084356022.1.
- N-Acetyl-D-glucosamine(anhydrous)N-Acetylmuramic acid + H2O -> N-Acetyl-D-glucosamine + 1,6-anhydrous-N-Acetylmuramate in the cytosol. N-Acetyl-D-glucosamine(anhydrous)N-Acetylmuramyl beta -1,4-N-acetylglucosaminidase, encoded by WP_068073969.1.
- N-Acetyl-D-glucosamine + ATP -> N-Acetyl-D-glucosamine 6-phosphate + ADP + H+ in the cytosol. N-acetylglucosamine kinase (EC 2.7.1.59), no gene assigned.
- 1,6-anhydrous-N-Acetylmuramate + ATP + H2O -> N-acetylmuramate 6-phosphate + ADP + H+ in the cytosol. 1,6-anhydrous-N-Acetylmuramate kinase, no gene assigned.
- N-Acetyl-D-glucosamine(anhydrous)N-Acetylmuramyl-tetrapeptide [periplasm] + H+ [periplasm] -> N-Acetyl-D-glucosamine(anhydrous)N-Acetylmuramyl-tetrapeptide [cytosol] + H+ [cytosol]. GlcNAc-anhMurNAc tetrapeptide transport in via proton symport (periplasm), encoded by WP_084356022.1.
- N-Acetyl-D-glucosamine(anhydrous)N-Acetylmuramyl-tetrapeptide + H2O -> L-alanine-D-glutamate-meso-2,6-diaminoheptanedioate-D-alanine + N-Acetyl-D-glucosamine(anhydrous)N-Acetylmuramic acid in the cytosol. N-Acetyl-D-glucosamine(anhydrous)N-Acetylmuramyl-tetrapeptide amidase, encoded by WP_068076204.1.
- N-Acetyl-D-glucosamine(anhydrous)N-Acetylmuramyl-tetrapeptide + H2O -> N-Acetyl-D-glucosamine + 1,6-anhydrous-N-Acetylmuramyl-tetrapeptide in the cytosol. N-Acetyl-D-glucosamine(anhydrous)N-Acetylmuramyl-tetrapeptide beta -1,4-N-acetylglucosaminidase, encoded by WP_068073969.1.
- 1,6-anhydrous-N-Acetylmuramyl-tetrapeptide + H2O -> L-alanine-D-glutamate-meso-2,6-diaminoheptanedioate-D-alanine + 1,6-anhydrous-N-Acetylmuramate in the cytosol. Anhydrous-N-Acetylmuramyl-tetrapeptide amidase, encoded by WP_068076204.1.
- H2O + Two disacharide linked murein units, tetrapeptide corsslinked tetrapeptide (A2pm->D-ala) (middle of chain) -> Two linked disacharide tetrapeptide murein units (uncrosslinked, middle of chain) in the periplasm. Murein D,D-endopeptidase (murein4px4p) (periplasm), no gene assigned.
- Two linked disacharide tetrapeptide murein units (uncrosslinked, middle of chain) -> 2 N-Acetyl-D-glucosamine(anhydrous)N-Acetylmuramyl-tetrapeptide in the periplasm. Murein lytic transglycosylase (murein4p4p) (periplasm), encoded by WP_051586725.1 or WP_068074157.1 or WP_068074295.1 or WP_068076359.1 or WP_068076492.1 or WP_068077426.1.
- H2O + Two disacharide linked murein units, pentapeptide corsslinked tripeptide (A2pm->A2pm) (middle of chain) -> Two linked disacharide pentapeptide and tripeptide murein units (uncrosslinked, middle of chain) in the periplasm. Murein L,D-endopeptidase (murein5px3p) (periplasm), encoded by WP_068073157.1 or WP_068074836.1 or WP_068076233.1 or WP_068076940.1 or WP_084355772.1.
- Two linked disacharide tetrapeptide and tripeptide murein units (uncrosslinked, middle of chain) -> N-Acetyl-D-glucosamine(anhydrous)N-Acetylmuramyl-tripeptide + N-Acetyl-D-glucosamine(anhydrous)N-Acetylmuramyl-tetrapeptide in the periplasm. Murein lytic transglycosylase (murein4p3p) (periplasm), encoded by WP_051586725.1 or WP_068074157.1 or WP_068074295.1 or WP_068076359.1 or WP_068076492.1 or WP_068077426.1.
- N-Acetyl-D-glucosamine(anhydrous)N-Acetylmuramyl-tripeptide + H2O -> L-alanine-D-glutamate-meso-2,6-diaminoheptanedioate + N-Acetyl-D-glucosamine(anhydrous)N-Acetylmuramic acid in the periplasm. N-Acetyl-D-glucosamine(anhydrous)N-Acetylmuramyl-tripeptide amidase (periplasm), encoded by WP_068077501.1.
- ATP [cytosol] + H2O [cytosol] + L-alanine-D-glutamate-meso-2,6-diaminoheptanedioate [periplasm] -> L-alanine-D-glutamate-meso-2,6-diaminoheptanedioate [cytosol] + ADP [cytosol] + H+ [cytosol] + Phosphate [cytosol]. Tripeptide (LalaDgluMdap) transport via ABC system (periplasm), no gene assigned.
- N-Acetyl-D-glucosamine(anhydrous)N-Acetylmuramyl-tripeptide [periplasm] + H+ [periplasm] -> N-Acetyl-D-glucosamine(anhydrous)N-Acetylmuramyl-tripeptide [cytosol] + H+ [cytosol]. GlcNAc-anhMurNAc tripeptide transport in via proton symport (periplasm), encoded by WP_084356022.1.
- N-Acetyl-D-glucosamine(anhydrous)N-Acetylmuramyl-tripeptide + H2O -> L-alanine-D-glutamate-meso-2,6-diaminoheptanedioate + N-Acetyl-D-glucosamine(anhydrous)N-Acetylmuramic acid in the cytosol. N-Acetyl-D-glucosamine(anhydrous)N-Acetylmuramyl-tripeptide amidase, encoded by WP_068076204.1.
- N-Acetyl-D-glucosamine(anhydrous)N-Acetylmuramyl-tripeptide + H2O -> N-Acetyl-D-glucosamine + 1,6-anhydrous-N-Acetylmuramyl-tripeptide in the cytosol. N-Acetyl-D-glucosamine(anhydrous)N-Acetylmuramyl-tripeptide beta -1,4-N-acetylglucosaminidase, encoded by WP_068073969.1.
- 1,6-anhydrous-N-Acetylmuramyl-tripeptide + H2O -> L-alanine-D-glutamate-meso-2,6-diaminoheptanedioate + 1,6-anhydrous-N-Acetylmuramate in the cytosol. Anhydrous-N-Acetylmuramyl-tripeptide amidase, encoded by WP_068076204.1.
- Two linked disacharide tripeptide murein units (uncrosslinked, middle of chain) -> 2 N-Acetyl-D-glucosamine(anhydrous)N-Acetylmuramyl-tripeptide in the periplasm. Murein lytic transglycosylase (murein3p3p) (periplasm), encoded by WP_051586725.1 or WP_068074157.1 or WP_068074295.1 or WP_068076359.1 or WP_068076492.1 or WP_068077426.1.

Genes: WP_068076204.1, WP_068077501.1, WP_068073969.1, WP_084356022.1, WP_068078505.1, WP_068073157.1, WP_068074836.1, WP_068076233.1, WP_068076940.1, WP_084355772.1, WP_051586725.1, WP_068074157.1, WP_068074295.1, WP_068076359.1, WP_068076492.1, WP_068077426.1